Dimethylallyl diphosphate biosynthesis in Cohnella luojiensis

Class: Isoprenoid biosynthesis. Proteins placed by automatic annotation (unreviewed entries).

Sub-pathway: dimethylallyl diphosphate from (2E)-4-hydroxy-3-methylbutenyl diphosphate
Step 1 of 1: 4-hydroxy-3-methylbut-2-enyl diphosphate reductase (EC 1.17.7.4). Genes: ispH (E2980_22150, A0A4Y8LPN0)
  dimethylallyl diphosphate + 2 oxidized [2Fe-2S]-[ferredoxin] + H2O = (2E)-4-hydroxy-3-methylbut-2-enyl diphosphate + 2 reduced [2Fe-2S]-[ferredoxin] + 2 H(+) [RHEA:24825]
  isopentenyl diphosphate + 2 oxidized [2Fe-2S]-[ferredoxin] + H2O = (2E)-4-hydroxy-3-methylbut-2-enyl diphosphate + 2 reduced [2Fe-2S]-[ferredoxin] + 2 H(+) [RHEA:24488]
